One subsystem of EMBL GEMs Lentzea kentuckyensis NRRL B 24416, a genome-scale metabolic model of Lentzea kentuckyensis NRRL B 24416: 21 reactions and 25 genes.
The model file names no subsystems; reactions are grouped by the subsystem or pathway that their identifiers have in BiGG, VMH, KEGG or MetaCyc, so a group may be only a fragment of its pathway.

- D-Erythrose 4-phosphate + H2O + Phosphoenolpyruvate → 2-Dehydro-3-deoxy-D-arabino-heptonate 7-phosphate + Phosphate in the cytosol. 3-deoxy-D-arabino-heptulosonate 7-phosphate synthetase (EC 2.5.1.54), encoded by WP_086665635.1.
- 2-Dehydro-3-deoxy-D-arabino-heptonate 7-phosphate → 3-Dehydroquinate + Phosphate in the cytosol. 3-dehydroquinate synthase (EC 4.2.3.4), encoded by WP_086661782.1.
- 3-Dehydroquinate → 3-Dehydroshikimate + H2O in the cytosol. 3-dehydroquinate dehydratase, irreversible (EC 4.2.1.10), encoded by WP_086661783.1.
- 3-Dehydroshikimate + H+ + NADPH ⇌ NADP+ + Shikimate in the cytosol. Shikimate dehydrogenase (EC 1.1.1.282), encoded by WP_086661835.1 or WP_086661880.1.
- ATP + Shikimate → ADP + H+ + Shikimate 5-phosphate in the cytosol. Shikimate kinase (EC 2.7.1.71), encoded by WP_086661781.1.
- Phosphoenolpyruvate + Shikimate 5-phosphate ⇌ 5-O-(1-Carboxyvinyl)-3-phosphoshikimate + Phosphate in the cytosol. 3-phosphoshikimate 1-carboxyvinyltransferase (EC 2.5.1.19), encoded by WP_086660811.1.
- 5-O-(1-Carboxyvinyl)-3-phosphoshikimate → Chorismate + Phosphate in the cytosol. Chorismate synthase (EC 4.2.3.5), encoded by WP_086661837.1.
- Chorismate + L-Glutamine → Anthranilate + L-Glutamate + H+ + Pyruvate in the cytosol. Anthranilate synthase (EC 4.1.3.27), encoded by WP_086666702.1 or WP_086667777.1.
- Anthranilate + 5-Phospho-alpha-D-ribose 1-diphosphate → Diphosphate + N-(5-Phospho-D-ribosyl)anthranilate in the cytosol. Anthranilate phosphoribosyltransferase (EC 2.4.2.18), encoded by WP_086665251.1.
- N-(5-Phospho-D-ribosyl)anthranilate → 1-(2-Carboxyphenylamino)-1-deoxy-D-ribulose 5-phosphate in the cytosol. Phosphoribosylanthranilate isomerase (irreversible) (EC 5.3.1.24), encoded by WP_086662444.1 or WP_086666695.1.
- 1-(2-Carboxyphenylamino)-1-deoxy-D-ribulose 5-phosphate + H+ → C'-(3-Indolyl)-glycerol 3-phosphate + CO2 + H2O in the cytosol. Indole-3-glycerol-phosphate synthase (EC 4.1.1.48), encoded by WP_086666704.1.
- C'-(3-Indolyl)-glycerol 3-phosphate + L-Serine → Glyceraldehyde 3-phosphate + H2O + L-Tryptophan in the cytosol. Tryptophan synthase (indoleglycerol phosphate) (EC 4.2.1.20), encoded by WP_086666705.1 and WP_086666706.1.
- H2O + L-Tryptophan ⇌ Indole + Ammonium + Pyruvate in the cytosol. Tryptophanase (L-tryptophan) (EC 4.1.99.1), encoded by WP_086662386.1.
- Indole + L-Serine → H2O + L-Tryptophan in the cytosol. Tryptophan synthase (indole) (EC 4.2.1.20), encoded by WP_086666705.1 and WP_086666706.1.
- C'-(3-Indolyl)-glycerol 3-phosphate → Glyceraldehyde 3-phosphate + Indole in the cytosol. Tryptophan synthase (indoleglycerol phosphate) (EC 4.2.1.20), encoded by WP_086666705.1 and WP_086666706.1.
- 2-Oxoglutarate + L-Phenylalanine ⇌ L-Glutamate + Phenylpyruvate in the cytosol. Phenylalanine transaminase (EC 2.6.1.9), encoded by WP_086662883.1 or WP_086663156.1 or WP_086664033.1 or WP_086664888.1.
- 2-Oxoglutarate + L-Tyrosine ⇌ 3-(4-Hydroxyphenyl)pyruvate + L-Glutamate in the cytosol. Tyrosine transaminase (EC 2.6.1.1, 2.6.1.5, 2.6.1.57), encoded by WP_086662883.1 or WP_086663156.1 or WP_086664033.1.
- 3-(4-Hydroxyphenyl)pyruvate + CoA + Ferredoxin (oxidized form 4:2) ⇌ CO2 + H+ + 4 Hydroxyphenylacetyl CoA C29H42N7O18P3S + Ferredoxin (reduced form 4:2) in the cytosol. Indolepyruvate ferredoxin oxidoreductase (hydroxyphenylpyvurate), no gene assigned.
- Chorismate → Prephenate in the cytosol. Chorismate mutase (EC 5.4.99.5), encoded by WP_086662325.1 or WP_086662453.1.
- NAD+ + Prephenate → 3-(4-Hydroxyphenyl)pyruvate + CO2 + NADH in the cytosol. Prephenate dehydrogenase (EC 1.3.1.12), encoded by WP_086663358.1.
- H+ + Prephenate → CO2 + H2O + Phenylpyruvate in the cytosol. Prephenate dehydratase (EC 4.2.1.91), encoded by WP_086666886.1.

Genes: WP_086665251.1, WP_086666702.1, WP_086667777.1, WP_086662325.1, WP_086662453.1, WP_086661837.1, WP_086665635.1, WP_086661782.1, WP_086661783.1, WP_086666704.1, WP_086662883.1, WP_086663156.1, WP_086664033.1, WP_086664888.1, WP_086663358.1, WP_086666886.1, WP_086662444.1, WP_086666695.1, WP_086660811.1, WP_086661835.1, WP_086661880.1, WP_086661781.1, WP_086662386.1, WP_086666705.1, WP_086666706.1

Subsystem: Tyrosine, Tryptophan, and Phenylalanine Metabolism